Organism: Halonotius pteroides. Proteins placed by automatic annotation (unreviewed entries).

Sub-pathway: (S)-tetrahydrodipicolinate from L-aspartate
Step 1 of 4: aspartate kinase (EC 2.7.2.4). Genes: DP106_01480 (A0A3A6QDF9)
  L-aspartate + ATP = 4-phospho-L-aspartate + ADP [RHEA:23776]
Step 3 of 4: 4-hydroxy-tetrahydrodipicolinate synthase (EC 4.3.3.7). Genes: dapA (DP106_09075, A0A3A6Q927)
  L-aspartate 4-semialdehyde + pyruvate = (2S,4S)-4-hydroxy-2,3,4,5-tetrahydrodipicolinate + H2O + H(+) [RHEA:34171]
Step 4 of 4: 4-hydroxy-tetrahydrodipicolinate reductase (EC 1.17.1.8). Genes: dapB (DP106_09080, A0A3A6Q1M1)
  (S)-2,3,4,5-tetrahydrodipicolinate + NAD(+) + H2O = (2S,4S)-4-hydroxy-2,3,4,5-tetrahydrodipicolinate + NADH + H(+) [RHEA:35323]
  (S)-2,3,4,5-tetrahydrodipicolinate + NADP(+) + H2O = (2S,4S)-4-hydroxy-2,3,4,5-tetrahydrodipicolinate + NADPH + H(+) [RHEA:35331]

Sub-pathway: L-lysine from DL-2,6-diaminopimelate
Step 1 of 1: diaminopimelate decarboxylase (EC 4.1.1.20). Genes: lysA (DP106_09120, A0A3A6PZJ1)
  meso-2,6-diaminopimelate + H(+) = L-lysine + CO2 [RHEA:15101]

Pathway: L-lysine biosynthesis via DAP pathway (amino-acid biosynthesis) in Halonotius pteroides.
